L-homocysteine biosynthesis in Lapillicoccus jejuensis

Class: Amino-acid biosynthesis. Proteins placed by automatic annotation (unreviewed entries).

Sub-pathway: L-homocysteine from S-adenosyl-L-homocysteine
Step 1 of 1: adenosylhomocysteinase (EC 3.13.2.1). Genes: ahcY (FB458_2649, A0A542E2H7)
  S-adenosyl-L-homocysteine + H2O = L-homocysteine + adenosine [RHEA:21708]
